# Carbohydrate metabolism > nucleotide sugar biosynthesis > UDP-D-galacturonic acid biosynthesis > salvage biosynthesis

Organism: Populus trichocarpa
Source: MapMan bin assignment (PLAZA 5.0)

Carbohydrate metabolism > nucleotide sugar biosynthesis > UDP-D-galacturonic acid biosynthesis > salvage biosynthesis > galacturonokinase (1):
- LOC7485481 (galacturonokinase)

Identifier: 3.13.4.2
Parent bin: Carbohydrate metabolism > nucleotide sugar biosynthesis > UDP-D-galacturonic acid biosynthesis
Child terms with annotated genes: Carbohydrate metabolism > nucleotide sugar biosynthesis > UDP-D-galacturonic acid biosynthesis > salvage biosynthesis > galacturonokinase (1)
